Organism: Aspergillus novofumigatus IBT 16806. Proteins placed by automatic annotation (unreviewed entries).

Sub-pathway: D-ribose 5-phosphate from beta-D-ribopyranose
Step 2 of 2: ribokinase (EC 2.7.1.15). Genes: P174DRAFT_442184 (A0A2I1C3W5), P174DRAFT_401156 (A0A2I1CFX7)
  D-ribose + ATP = D-ribose 5-phosphate + ADP + H(+) [RHEA:13697]

Pathway: D-ribose degradation (carbohydrate metabolism) in Aspergillus novofumigatus IBT 16806.
